# Protein translocation > endoplasmic reticulum > co-translational insertion system > accessory component Sec63

Organism: Setaria italica
Source: MapMan bin assignment (PLAZA 5.0)

Genes assigned to this bin (1):
- Seita.7G047100

Identifier: 23.3.1.5
Parent bin: Protein translocation > endoplasmic reticulum > co-translational insertion system
